One subsystem of EMBL GEMs Joostella marina DSM 19592, a genome-scale metabolic model of Joostella marina DSM 19592: 99 reactions and 33 genes.
The model file names no subsystems; reactions are grouped by the subsystem or pathway that their identifiers have in BiGG, VMH, KEGG or MetaCyc, so a group may be only a fragment of its pathway.

1. 2-Acyl-sn-glycero-3-phosphatidate (n-C14:1) transporter via facilitated diffusion (periplasm)
   2-tetradec-7-enoyl-sn-glycerol 3-phosphate [periplasm] -> 2-tetradec-7-enoyl-sn-glycerol 3-phosphate [cytosol]

2. 2-Acyl-sn-glycero-3-phosphatidate (n-C16:1) transporter via facilitated diffusion (periplasm)
   2-hexadec-9-enoyl-sn-glycerol 3-phosphate [periplasm] -> 2-hexadec-9-enoyl-sn-glycerol 3-phosphate [cytosol]

3. 2-Acyl-sn-glycero-3-phosphatidate (n-C18:0) transporter via facilitated diffusion (periplasm)
   2-octadecanoyl-sn-glycerol 3-phosphate [periplasm] -> 2-octadecanoyl-sn-glycerol 3-phosphate [cytosol]

4. 2-Acyl-sn-glycero-3-phosphoethanolamine (n-C12:0) transporter via facilitated diffusion (periplasm)
   2-Acyl-sn-glycero-3-phosphoethanolamine (n-C12:0) [periplasm] -> 2-Acyl-sn-glycero-3-phosphoethanolamine (n-C12:0) [cytosol]

5. 2-Acyl-sn-glycero-3-phosphoethanolamine (n-C14:0) transporter via facilitated diffusion (periplasm)
   2-Acyl-sn-glycero-3-phosphoethanolamine (n-C14:0) [periplasm] -> 2-Acyl-sn-glycero-3-phosphoethanolamine (n-C14:0) [cytosol]

6. 2-Acyl-sn-glycero-3-phosphoethanolamine (n-C14:1) transporter via facilitated diffusion (periplasm)
   2-Acyl-sn-glycero-3-phosphoethanolamine (n-C14:1) [periplasm] -> 2-Acyl-sn-glycero-3-phosphoethanolamine (n-C14:1) [cytosol]

7. 2-Acyl-sn-glycero-3-phosphoethanolamine (n-C16:0) transporter via facilitated diffusion (periplasm)
   2-Acyl-sn-glycero-3-phosphoethanolamine (n-C16:0) [periplasm] -> 2-Acyl-sn-glycero-3-phosphoethanolamine (n-C16:0) [cytosol]

8. 2-Acyl-sn-glycero-3-phosphoethanolamine (n-C16:1) transporter via facilitated diffusion (periplasm)
   2-Acyl-sn-glycero-3-phosphoethanolamine (n-C16:1) [periplasm] -> 2-Acyl-sn-glycero-3-phosphoethanolamine (n-C16:1) [cytosol]

9. 2-Acyl-sn-glycero-3-phosphoethanolamine (n-C18:0) transporter via facilitated diffusion (periplasm)
   2-Acyl-sn-glycero-3-phosphoethanolamine (n-C18:0) [periplasm] -> 2-Acyl-sn-glycero-3-phosphoethanolamine (n-C18:0) [cytosol]

10. 2-Acyl-sn-glycero-3-phosphoethanolamine (n-C18:1) transporter via facilitated diffusion (periplasm)
   2-Acyl-sn-glycero-3-phosphoethanolamine (n-C18:1) [periplasm] -> 2-Acyl-sn-glycero-3-phosphoethanolamine (n-C18:1) [cytosol]

11. 2-Acyl-sn-glycero-3-phosphoglycerol (n-C12:0) transporter via facilitated diffusion (periplasm)
   2-Acyl-sn-glycero-3-phosphoglycerol (n-C12:0) [periplasm] -> 2-Acyl-sn-glycero-3-phosphoglycerol (n-C12:0) [cytosol]

12. 2-Acyl-sn-glycero-3-phosphoglycerol (n-C14:0) transporter via facilitated diffusion (periplasm)
   2-Acyl-sn-glycero-3-phosphoglycerol (n-C14:0) [periplasm] -> 2-Acyl-sn-glycero-3-phosphoglycerol (n-C14:0) [cytosol]

13. 2-Acyl-sn-glycero-3-phosphoglycerol (n-C14:1) transporter via facilitated diffusion (periplasm)
   2-Acyl-sn-glycero-3-phosphoglycerol (n-C14:1) [periplasm] -> 2-Acyl-sn-glycero-3-phosphoglycerol (n-C14:1) [cytosol]

14. 2-Acyl-sn-glycero-3-phosphoglycerol (n-C16:0) transporter via facilitated diffusion (periplasm)
   2-Acyl-sn-glycero-3-phosphoglycerol (n-C16:0) [periplasm] -> 2-Acyl-sn-glycero-3-phosphoglycerol (n-C16:0) [cytosol]

15. 2-Acyl-sn-glycero-3-phosphoglycerol (n-C16:1) transporter via facilitated diffusion (periplasm)
   2-Acyl-sn-glycero-3-phosphoglycerol (n-C16:1) [periplasm] -> 2-Acyl-sn-glycero-3-phosphoglycerol (n-C16:1) [cytosol]

16. 2-Acyl-sn-glycero-3-phosphoglycerol (n-C18:0) transporter via facilitated diffusion (periplasm)
   2-Acyl-sn-glycero-3-phosphoglycerol (n-C18:0) [periplasm] -> 2-Acyl-sn-glycero-3-phosphoglycerol (n-C18:0) [cytosol]

17. 2-Acyl-sn-glycero-3-phosphoglycerol (n-C18:1) transporter via facilitated diffusion (periplasm)
   2-Acyl-sn-glycero-3-phosphoglycerol (n-C18:1) [periplasm] -> 2-Acyl-sn-glycero-3-phosphoglycerol (n-C18:1) [cytosol]

18. H+/Isovalerate symport (periplasm)
   H+ [periplasm] + 3-Methylbutanoic acid [periplasm] -> H+ [cytosol] + 3-Methylbutanoic acid [cytosol]
   Genes: WP_008611600.1

19. Na+/Isovalerate symport (periplasm)
   Sodium [periplasm] + 3-Methylbutanoic acid [periplasm] -> Sodium [cytosol] + 3-Methylbutanoic acid [cytosol]
   Genes: WP_008611600.1

20. 3OXOADPt LPAREN pp RPAREN
   H+ [periplasm] + 3-Oxoadipate [periplasm] <-> H+ [cytosol] + 3-Oxoadipate [cytosol]

21. 4 hydroxyphenylacetate transport in via proton symport periplasm
   H+ [periplasm] + 4-Hydroxyphenylacetate [periplasm] -> H+ [cytosol] + 4-Hydroxyphenylacetate [cytosol]

22. 5-Dehydro-D-gluconate transport via proton symport, reversible (periplasm)
   5-Dehydro-D-gluconate [periplasm] + H+ [periplasm] <-> 5-Dehydro-D-gluconate [cytosol] + H+ [cytosol]
   Genes: WP_008611905.1

23. Acetate reversible transport via proton symport (periplasm)
   Acetate [periplasm] + H+ [periplasm] <-> Acetate [cytosol] + H+ [cytosol]
   Genes: WP_008611600.1

24. Na+/Acetate symport (periplasm)
   Acetate [periplasm] + Sodium [periplasm] <-> Acetate [cytosol] + Sodium [cytosol]
   Genes: WP_008611600.1

25. Arsenite transporter via sodium antiport (periplasm)
   Arsenite [cytosol] + Sodium [periplasm] -> Sodium [cytosol] + Arsenite [periplasm]
   Genes: WP_008614965.1

26. L-aspartate transport in via proton symport (periplasm)
   L-Aspartate [periplasm] + H+ [periplasm] -> L-Aspartate [cytosol] + H+ [cytosol]
   Genes: WP_008616410.1

27. Butyrate transport via proton symport, reversible (periplasm)
   Butyrate (n-C4:0) [periplasm] + H+ [periplasm] <-> Butyrate (n-C4:0) [cytosol] + H+ [cytosol]
   Genes: WP_008611600.1

28. Butyrate transport via sodium symport (periplasm)
   Butyrate (n-C4:0) [periplasm] + Sodium [periplasm] -> Butyrate (n-C4:0) [cytosol] + Sodium [cytosol]
   Genes: WP_008611600.1

29. Cadmium (Cd+2) transport out via proton antiport (periplasm)
   Cadmium [cytosol] + H+ [periplasm] + Potassium [periplasm] -> H+ [cytosol] + Potassium [cytosol] + Cadmium [periplasm]
   Genes: (WP_008610772.1 and WP_008610797.1 and WP_008612727.1 and WP_008612735.1) or (WP_008610772.1 and WP_008610797.1 and WP_008612735.1 and WP_008612781.1)

30. CO2 transporter via diffusion (periplasm)
   CO2 [periplasm] <-> CO2 [cytosol]
   Genes: none (spontaneous)

31. Cobalt transport out via proton antiporter (periplasm)
   Co2+ [cytosol] + H+ [periplasm] + Potassium [periplasm] -> H+ [cytosol] + Potassium [cytosol] + Co2+ [periplasm]
   Genes: (WP_008610772.1 and WP_008610797.1 and WP_008612727.1 and WP_008612735.1) or (WP_008610772.1 and WP_008610797.1 and WP_008612735.1 and WP_008612781.1)

32. L-cysteine export via facilitated transport
   L-Cysteine [cytosol] -> L-Cysteine [periplasm]
   Genes: WP_008611963.1

33. D-alanine transport in via proton symport (periplasm)
   D-Alanine [periplasm] + H+ [periplasm] -> D-Alanine [cytosol] + H+ [cytosol]

34. D-arabinose transport via proton antiport (periplasm)
   H+ [periplasm] + D Arabinose [cytosol] -> H+ [cytosol] + D Arabinose [periplasm]
   Genes: WP_008613237.1 or WP_008615492.1

35. Ethanol reversible transport via diffusion (periplasm)
   Ethanol [periplasm] <-> Ethanol [cytosol]
   Genes: none (spontaneous)

36. Iron (III) transport via ABC system (GTP) (periplasm)
   GTP [cytosol] + H2O [cytosol] + Fe3+ [periplasm] -> Fe3+ [cytosol] + GDP [cytosol] + H+ [cytosol] + Phosphate [cytosol]
   Genes: WP_008611642.1

37. Enterochelin transport (secretion)
   Enterochelin [cytosol] + H+ [periplasm] -> H+ [cytosol] + Enterochelin [periplasm]
   Genes: WP_008614960.1

38. L-fucose transport via proton symport (periplasm)
   L-Fucose [periplasm] + H+ [periplasm] <-> L-Fucose [cytosol] + H+ [cytosol]
   Genes: WP_008615311.1

39. Sn-glycerol-3-phosphoglycerol transport via ABC system (periplasm)
   ATP [cytosol] + H2O [cytosol] + Glycerophosphoglycerol [periplasm] -> ADP [cytosol] + Glycerophosphoglycerol [cytosol] + H+ [cytosol] + Phosphate [cytosol]

40. D-galacturonate transport via proton symport, reversible (periplasm)
   D-Galacturonate [periplasm] + H+ [periplasm] <-> D-Galacturonate [cytosol] + H+ [cytosol]

41. D-gluconate transport via proton symport, reversible (periplasm)
   D-Gluconate [periplasm] + H+ [periplasm] <-> D-Gluconate [cytosol] + H+ [cytosol]
   Genes: WP_008611905.1

42. D-glucose transport in via proton symport (periplasm)
   D-Glucose [periplasm] + H+ [periplasm] -> D-Glucose [cytosol] + H+ [cytosol]
   Genes: WP_008610658.1

43. L-glutamate transport via proton symport, reversible (periplasm)
   L-Glutamate [periplasm] + H+ [periplasm] <-> L-Glutamate [cytosol] + H+ [cytosol]
   Genes: WP_008616410.1

44. Glycerol-3-phosphate : phosphate antiporter (periplasm)
   Phosphate [cytosol] + Glycerol 3-phosphate [periplasm] -> Glycerol 3-phosphate [cytosol] + Phosphate [periplasm]

45. Glycerol transport via channel (periplasm)
   Glycerol [cytosol] <-> Glycerol [periplasm]
   Genes: none (spontaneous)

46. H2O transport via diffusion (periplasm)
   H2O [periplasm] <-> H2O [cytosol]
   Genes: WP_008613081.1 (can also be spontaneous)

47. Hydrogen transport diffusion (periplasm)
   H2 [periplasm] <-> H2 [cytosol]
   Genes: none (spontaneous)

48. L-idonate transport via proton symport, reversible (periplasm), EC 3.6.3
   H+ [periplasm] + L-Idonate [periplasm] <-> H+ [cytosol] + L-Idonate [cytosol]
   Genes: WP_008611905.1

49. Na+/myo-inositol symporter (periplasm)
   Myo-Inositol [periplasm] + Sodium [periplasm] -> Myo-Inositol [cytosol] + Sodium [cytosol]
   Genes: WP_008614714.1

50. KDO(2)-lipid IV A transport via ABC system (periplasm)
   ATP [cytosol] + H2O [cytosol] + KDO(2)-lipid IV(A) [cytosol] -> ADP [cytosol] + H+ [cytosol] + Phosphate [cytosol] + KDO(2)-lipid IV(A) [periplasm]
   Genes: WP_008613304.1 or WP_008615975.1

51. L-alanyl-D-glutamate transport in via proton symport (periplasm)
   L-alanine-D-glutamate [periplasm] + H+ [periplasm] -> L-alanine-D-glutamate [cytosol] + H+ [cytosol]
   Genes: WP_008611015.1 or WP_008611016.1

52. L-alanyl-L-glutamate transport in via proton symport (periplasm)
   L-alanine-L-glutamate [periplasm] + H+ [periplasm] -> L-alanine-L-glutamate [cytosol] + H+ [cytosol]
   Genes: WP_008611015.1 or WP_008611016.1

53. Lactose transport via proton aniport (periplasm)
   Lactose [cytosol] + H+ [periplasm] -> H+ [cytosol] + Lactose [periplasm]
   Genes: WP_008615492.1

54. L-lysine transport out via proton antiport (cytoplasm to periplasm)
   L-Lysine [cytosol] + H+ [periplasm] -> H+ [cytosol] + L-Lysine [periplasm]
   Genes: WP_008612538.1

55. Methanol reversible transport via diffusion (periplasm)
   Methanol [periplasm] <-> Methanol [cytosol]
   Genes: none (spontaneous)

56. Nickel transport out via antiport (periplasm)
   Nickel [cytosol] + H+ [periplasm] + Potassium [periplasm] -> H+ [cytosol] + Potassium [cytosol] + Nickel [periplasm]
   Genes: (WP_008610772.1 and WP_008610797.1 and WP_008612727.1 and WP_008612735.1) or (WP_008610772.1 and WP_008610797.1 and WP_008612735.1 and WP_008612781.1)

57. Nitrate transport in via proton symport (periplasm)
   H+ [periplasm] + Nitrate [periplasm] -> H+ [cytosol] + Nitrate [cytosol]

58. Oxalate:Formate antiporter (periplasm)
   Formate [cytosol] + Oxalate [periplasm] <-> Oxalate [cytosol] + Formate [periplasm]

59. Phosphatidate transport via ABC system (n-C12:0, periplasm)
   ATP [cytosol] + H2O [cytosol] + 1,2-didodecanoyl-sn-glycerol 3-phosphate [cytosol] -> ADP [cytosol] + H+ [cytosol] + Phosphate [cytosol] + 1,2-didodecanoyl-sn-glycerol 3-phosphate [periplasm]
   Genes: WP_008613304.1 or WP_008615975.1

60. Phosphatidate transport via ABC system (n-C14:0, periplasm)
   ATP [cytosol] + H2O [cytosol] + 1,2-ditetradecanoyl-sn-glycerol 3-phosphate [cytosol] -> ADP [cytosol] + H+ [cytosol] + Phosphate [cytosol] + 1,2-ditetradecanoyl-sn-glycerol 3-phosphate [periplasm]
   Genes: WP_008613304.1 or WP_008615975.1

61. Phosphatidate transport via ABC system (n-C14:1, periplasm)
   ATP [cytosol] + H2O [cytosol] + 1,2-ditetradec-7-enoyl-sn-glycerol 3-phosphate [cytosol] -> ADP [cytosol] + H+ [cytosol] + Phosphate [cytosol] + 1,2-ditetradec-7-enoyl-sn-glycerol 3-phosphate [periplasm]
   Genes: WP_008613304.1 or WP_008615975.1

62. Phosphatidate transport via ABC system (n-C16:0, periplasm)
   ATP [cytosol] + H2O [cytosol] + 1,2-dihexadecanoyl-sn-glycerol 3-phosphate [cytosol] -> ADP [cytosol] + H+ [cytosol] + Phosphate [cytosol] + 1,2-dihexadecanoyl-sn-glycerol 3-phosphate [periplasm]
   Genes: WP_008613304.1 or WP_008615975.1

63. Phosphatidate transport via ABC system (n-C16:1, periplasm)
   ATP [cytosol] + H2O [cytosol] + 1,2-dihexadec-9-enoyl-sn-glycerol 3-phosphate [cytosol] -> ADP [cytosol] + H+ [cytosol] + Phosphate [cytosol] + 1,2-dihexadec-9-enoyl-sn-glycerol 3-phosphate [periplasm]
   Genes: WP_008613304.1 or WP_008615975.1

64. Phosphatidate transport via ABC system (n-C18:0, periplasm)
   ATP [cytosol] + H2O [cytosol] + 1,2-dioctadecanoyl-sn-glycerol 3-phosphate [cytosol] -> ADP [cytosol] + H+ [cytosol] + Phosphate [cytosol] + 1,2-dioctadecanoyl-sn-glycerol 3-phosphate [periplasm]
   Genes: WP_008613304.1 or WP_008615975.1

65. Phosphatidate transport via ABC system (n-C18:1, periplasm)
   ATP [cytosol] + H2O [cytosol] + 1,2-dioctadec-11-enoyl-sn-glycerol 3-phosphate [cytosol] -> ADP [cytosol] + H+ [cytosol] + Phosphate [cytosol] + 1,2-dioctadec-11-enoyl-sn-glycerol 3-phosphate [periplasm]
   Genes: WP_008613304.1 or WP_008615975.1

66. Phosphatidylethanolamine transport via ABC system (n-C12:0, periplasm)
   ATP [cytosol] + H2O [cytosol] + Phosphatidylethanolamine (didodecanoyl, n-C12:0) [cytosol] -> ADP [cytosol] + H+ [cytosol] + Phosphate [cytosol] + Phosphatidylethanolamine (didodecanoyl, n-C12:0) [periplasm]
   Genes: WP_008613304.1 or WP_008615975.1

67. Phosphatidylethanolamine transport via ABC system (n-C14:0, periplasm)
   ATP [cytosol] + H2O [cytosol] + Phosphatidylethanolamine (ditetradecanoyl, n-C14:0) [cytosol] -> ADP [cytosol] + H+ [cytosol] + Phosphate [cytosol] + Phosphatidylethanolamine (ditetradecanoyl, n-C14:0) [periplasm]
   Genes: WP_008613304.1 or WP_008615975.1

68. Phosphatidylethanolamine transport via ABC system (n-C14:1, periplasm)
   ATP [cytosol] + H2O [cytosol] + Phosphatidylethanolamine (ditetradec-7-enoyl, n-C14:1) [cytosol] -> ADP [cytosol] + H+ [cytosol] + Phosphate [cytosol] + Phosphatidylethanolamine (ditetradec-7-enoyl, n-C14:1) [periplasm]
   Genes: WP_008613304.1 or WP_008615975.1

69. Phosphatidylethanolamine transport via ABC system (n-C16:0, periplasm)
   ATP [cytosol] + H2O [cytosol] + Phosphatidylethanolamine (dihexadecanoyl, n-C16:0) [cytosol] -> ADP [cytosol] + H+ [cytosol] + Phosphate [cytosol] + Phosphatidylethanolamine (dihexadecanoyl, n-C16:0) [periplasm]
   Genes: WP_008613304.1 or WP_008615975.1

70. Phosphatidylethanolamine transport via ABC system (n-C16:1, periplasm)
   ATP [cytosol] + H2O [cytosol] + Phosphatidylethanolamine (dihexadec-9enoyl, n-C16:1) [cytosol] -> ADP [cytosol] + H+ [cytosol] + Phosphate [cytosol] + Phosphatidylethanolamine (dihexadec-9enoyl, n-C16:1) [periplasm]
   Genes: WP_008613304.1 or WP_008615975.1

71. Phosphatidylethanolamine transport via ABC system (n-C18:0, periplasm)
   ATP [cytosol] + H2O [cytosol] + Phosphatidylethanolamine (dioctadecanoyl, n-C18:0) [cytosol] -> ADP [cytosol] + H+ [cytosol] + Phosphate [cytosol] + Phosphatidylethanolamine (dioctadecanoyl, n-C18:0) [periplasm]
   Genes: WP_008613304.1 or WP_008615975.1

72. Phosphatidylethanolamine transport via ABC system (n-C18:1, periplasm)
   ATP [cytosol] + H2O [cytosol] + Phosphatidylethanolamine (dioctadec-11-enoyl, n-C18:1) [cytosol] -> ADP [cytosol] + H+ [cytosol] + Phosphate [cytosol] + Phosphatidylethanolamine (dioctadec-11-enoyl, n-C18:1) [periplasm]
   Genes: WP_008613304.1 or WP_008615975.1

73. Phosphatidylglycerol transport via ABC system (n-C12:0, periplasm)
   ATP [cytosol] + H2O [cytosol] + Phosphatidylglycerol (didodecanoyl, n-C12:0) [cytosol] -> ADP [cytosol] + H+ [cytosol] + Phosphate [cytosol] + Phosphatidylglycerol (didodecanoyl, n-C12:0) [periplasm]
   Genes: WP_008613304.1 or WP_008615975.1

74. Phosphatidylglycerol transport via ABC system (n-C14:0, periplasm)
   ATP [cytosol] + H2O [cytosol] + Phosphatidylglycerol (ditetradecanoyl, n-C14:0) [cytosol] -> ADP [cytosol] + H+ [cytosol] + Phosphate [cytosol] + Phosphatidylglycerol (ditetradecanoyl, n-C14:0) [periplasm]
   Genes: WP_008613304.1 or WP_008615975.1

75. Phosphatidylglycerol transport via ABC system (n-C14:1, periplasm)
   ATP [cytosol] + H2O [cytosol] + Phosphatidylglycerol (ditetradec-7-enoyl, n-C14:1) [cytosol] -> ADP [cytosol] + H+ [cytosol] + Phosphate [cytosol] + Phosphatidylglycerol (ditetradec-7-enoyl, n-C14:1) [periplasm]
   Genes: WP_008613304.1 or WP_008615975.1

76. Phosphatidylglycerol transport via ABC system (n-C16:0, periplasm)
   ATP [cytosol] + H2O [cytosol] + Phosphatidylglycerol (dihexadecanoyl, n-C16:0) [cytosol] -> ADP [cytosol] + H+ [cytosol] + Phosphate [cytosol] + Phosphatidylglycerol (dihexadecanoyl, n-C16:0) [periplasm]
   Genes: WP_008613304.1 or WP_008615975.1

77. Phosphatidylglycerol transport via ABC system (n-C16:1, periplasm)
   ATP [cytosol] + H2O [cytosol] + Phosphatidylglycerol (dihexadec-9-enoyl, n-C16:1) [cytosol] -> ADP [cytosol] + H+ [cytosol] + Phosphate [cytosol] + Phosphatidylglycerol (dihexadec-9-enoyl, n-C16:1) [periplasm]
   Genes: WP_008613304.1 or WP_008615975.1

78. Phosphatidylglycerol transport via ABC system (n-C18:0, periplasm)
   ATP [cytosol] + H2O [cytosol] + Phosphatidylglycerol (dioctadecanoyl, n-C18:0) [cytosol] -> ADP [cytosol] + H+ [cytosol] + Phosphate [cytosol] + Phosphatidylglycerol (dioctadecanoyl, n-C18:0) [periplasm]
   Genes: WP_008613304.1 or WP_008615975.1

79. Phosphatidylglycerol transport via ABC system (n-C18:1, periplasm)
   ATP [cytosol] + H2O [cytosol] + Phosphatidylglycerol (dioctadec-11-enoyl, n-C18:1) [cytosol] -> ADP [cytosol] + H+ [cytosol] + Phosphate [cytosol] + Phosphatidylglycerol (dioctadec-11-enoyl, n-C18:1) [periplasm]
   Genes: WP_008613304.1 or WP_008615975.1

80. Phosphatidylglycerophosphate transport via ABC system (n-C16:0, periplasm)
   ATP [cytosol] + H2O [cytosol] + Phosphatidylglycerophosphate (dihexadecanoyl, n-C16:0) [cytosol] -> ADP [cytosol] + H+ [cytosol] + Phosphate [cytosol] + Phosphatidylglycerophosphate (dihexadecanoyl, n-C16:0) [periplasm]
   Genes: WP_008613304.1 or WP_008615975.1

81. Inorganic diphosphatase (one proton translocation) (periplasm), EC 3.6.1.1
   H2O [cytosol] + Diphosphate [cytosol] -> 2 Phosphate [cytosol] + H+ [periplasm]
   Genes: WP_008612304.1

82. H+/Propionate symporter (periplasm)
   H+ [periplasm] + Propionate (n-C3:0) [periplasm] -> H+ [cytosol] + Propionate (n-C3:0) [cytosol]
   Genes: WP_008611600.1

83. Na+/Propionate symporter (periplasm)
   Sodium [periplasm] + Propionate (n-C3:0) [periplasm] -> Sodium [cytosol] + Propionate (n-C3:0) [cytosol]
   Genes: WP_008611600.1

84. L-Prolinylglycine (Pro-Gly) transport via ABC system (periplasm)
   ATP [cytosol] + H2O [cytosol] + L-Prolinylglycine [periplasm] -> ADP [cytosol] + H+ [cytosol] + Phosphate [cytosol] + L-Prolinylglycine [cytosol]

85. Pyruvate reversible transport via proton symport (periplasm)
   H+ [periplasm] + Pyruvate [periplasm] <-> H+ [cytosol] + Pyruvate [cytosol]
   Genes: WP_008611600.1

86. Pyruvate transport via sodium symport
   Sodium [periplasm] + Pyruvate [periplasm] -> Sodium [cytosol] + Pyruvate [cytosol]
   Genes: WP_008611600.1

87. Salmochelin S4 transport via ABC system periplasm
   ATP [cytosol] + H2O [cytosol] + Salmochelin-S4 [cytosol] -> ADP [cytosol] + H+ [cytosol] + Phosphate [cytosol] + Salmochelin-S4 [periplasm]
   Genes: WP_008612614.1

88. Taurine transport via ABC system (periplasm), EC 3.6.3.36
   ATP [cytosol] + H2O [cytosol] + Taurine [periplasm] -> ADP [cytosol] + H+ [cytosol] + Phosphate [cytosol] + Taurine [cytosol]

89. D-xylose transport in via proton symport (periplasm)
   H+ [periplasm] + D-Xylose [periplasm] -> H+ [cytosol] + D-Xylose [cytosol]
   Genes: WP_008610658.1 or WP_008613862.1

90. L-xylulose transport in via proton symport (periplasm)
   H+ [periplasm] + L-Xylulose [periplasm] -> H+ [cytosol] + L-Xylulose [cytosol]
   Genes: WP_008616169.1 and WP_008616171.1 and WP_008616173.1

91. Zinc transport out via antiport (periplasm)
   Zinc [cytosol] + H+ [periplasm] + Potassium [periplasm] -> H+ [cytosol] + Potassium [cytosol] + Zinc [periplasm]
   Genes: (WP_008610772.1 and WP_008610797.1 and WP_008612727.1 and WP_008612735.1) or (WP_008610772.1 and WP_008610797.1 and WP_008612735.1 and WP_008612781.1)

92. L-arabinose transport via proton symport (periplasm)
   L-Arabinose [periplasm] + H+ [periplasm] <-> L-Arabinose [cytosol] + H+ [cytosol]

93. L-arabinose transport via proton antiport (periplasm)
   L-Arabinose [cytosol] + H+ [periplasm] -> H+ [cytosol] + L-Arabinose [periplasm]
   Genes: WP_008615492.1

94. Arsenate reversible transport via symport (periplasm)
   H+ [periplasm] + Arsenate [periplasm] <-> Arsenate [cytosol] + H+ [cytosol]

95. Arsenate transporter via sodium antiport (periplasm)
   Arsenate [cytosol] + Sodium [periplasm] -> Sodium [cytosol] + Arsenate [periplasm]
   Genes: WP_008614965.1

96. Iron (II) transport via ABC system (GTP) (periplasm)
   GTP [cytosol] + H2O [cytosol] + Fe2+ [periplasm] -> Fe2+ [cytosol] + GDP [cytosol] + H+ [cytosol] + Phosphate [cytosol]
   Genes: WP_008611642.1

97. Iron(II) transport out via antiport (periplasm)
   Fe2+ [cytosol] + H+ [periplasm] + Potassium [periplasm] -> H+ [cytosol] + Potassium [cytosol] + Fe2+ [periplasm]
   Genes: (WP_008610772.1 and WP_008610797.1 and WP_008612727.1 and WP_008612735.1) or (WP_008610772.1 and WP_008610797.1 and WP_008612735.1 and WP_008612781.1)

98. Indole transport via proton symport, irreversible (periplasm)
   H+ [cytosol] + Indole [cytosol] -> H+ [periplasm] + Indole [periplasm]
   Genes: WP_008611143.1 or WP_008613269.1 or (WP_008613268.1 and WP_008613888.1)

99. Indole transport via proton symport, reversible (periplasm)
   H+ [periplasm] + Indole [periplasm] <-> H+ [cytosol] + Indole [cytosol]

Subsystem: Transport, Inner Membrane